Carbon fixation in photosynthetic organisms - Burkholderia multivorans ATCC 17616 (Tohoku)
KEGG pathway bmj00710
Organism: Burkholderia multivorans ATCC 17616 (Tohoku) (Prokaryotes > Bacteria > Betaproteobacteria > Burkholderia)
Genes are placed on KEGG's reference pathway by orthology. The organism may not use every step.
Class: Metabolism > Energy metabolism

## CAM (Crassulacean acid metabolism), dark (module M00168, complete in this genome)
1) Phosphoenolpyruvate + CO2 => Oxaloacetate. Orthophosphate + Oxaloacetate <=> H2O + Phosphoenolpyruvate + CO2 (R00345, EC 4.1.1.31). Catalysed by phosphoenolpyruvate carboxylase: ppc (BMULJ_02390).
2) Oxaloacetate => (S)-Malate. (S)-Malate + NAD+ <=> Oxaloacetate + NADH + H+ (R00342, EC 1.1.1.37). Catalysed by malate dehydrogenase: mdh (BMULJ_03862).

## Reductive pentose phosphate cycle (Calvin cycle) (module M00165, partly present)
1) CO2 + D-Ribulose 1,5-bisphosphate => 3-Phospho-D-glycerate. Reaction R00024. No gene is listed for this step.
2) 3-Phospho-D-glycerate => 3-Phospho-D-glyceroyl phosphate. ATP + 3-Phospho-D-glycerate <=> ADP + 3-Phospho-D-glyceroyl phosphate (R01512, EC 2.7.2.3). Catalysed by phosphoglycerate kinase: pgk (BMULJ_02590).
3) 3-Phospho-D-glyceroyl phosphate => D-Glyceraldehyde 3-phosphate. D-Glyceraldehyde 3-phosphate + Orthophosphate + NAD+ <=> 3-Phospho-D-glyceroyl phosphate + NADH + H+ (R01061, EC 1.2.1.12). Catalysed by glyceraldehyde 3-phosphate dehydrogenase (phosphorylating): gapD (BMULJ_00490).
4) D-Glyceraldehyde 3-phosphate <=> Glycerone phosphate (R01015, EC 5.3.1.1). Catalysed by triosephosphate isomerase (TIM): tpiA (BMULJ_02238).
5) D-Glyceraldehyde 3-phosphate + Glycerone phosphate => D-Fructose 1,6-bisphosphate. D-Fructose 1,6-bisphosphate <=> Glycerone phosphate + D-Glyceraldehyde 3-phosphate (R01068, EC 4.1.2.13). Catalysed by fructose-bisphosphate aldolase, class II: fbaA (BMULJ_02588).
6) D-Fructose 1,6-bisphosphate => D-Fructose 6-phosphate. D-Fructose 1,6-bisphosphate + H2O <=> D-Fructose 6-phosphate + Orthophosphate (R00762, EC 3.1.3.11). Catalysed by fructose-1,6-bisphosphatase I: fbp1 (BMULJ_00860).
7) D-Fructose 6-phosphate + D-Glyceraldehyde 3-phosphate <=> D-Erythrose 4-phosphate + D-Xylulose 5-phosphate (R01067, EC 2.2.1.1). Catalysed by transketolase: tktA (BMULJ_00489), BMULJ_03523, BMULJ_03524.
8) D-Erythrose 4-phosphate + Glycerone phosphate => Sedoheptulose 1,7-bisphosphate. Sedoheptulose 1,7-bisphosphate <=> Glycerone phosphate + D-Erythrose 4-phosphate (R01829, EC 4.1.2.13). Catalysed by fructose-bisphosphate aldolase, class II: fbaA.
9) From the product of step 7: D-Erythrose 4-phosphate + D-Fructose 6-phosphate => Sedoheptulose 7-phosphate + D-Glyceraldehyde 3-phosphate. Sedoheptulose 7-phosphate + D-Glyceraldehyde 3-phosphate <=> D-Erythrose 4-phosphate + D-Fructose 6-phosphate (R08575, EC 2.2.1.2). Catalysed by transaldolase: talA (BMULJ_02322).
10) From the product of step 8: Sedoheptulose 1,7-bisphosphate => Sedoheptulose 7-phosphate. Reaction R01845. No gene is listed for this step.
11) Sedoheptulose 7-phosphate + D-Glyceraldehyde 3-phosphate <=> D-Ribose 5-phosphate + D-Xylulose 5-phosphate (R01641, EC 2.2.1.1). Catalysed by transketolase: tktA, BMULJ_03523, BMULJ_03524.
12) D-Ribose 5-phosphate <=> D-Ribulose 5-phosphate (R01056, EC 5.3.1.6). Catalysed by ribose 5-phosphate isomerase A: rpiA (BMULJ_01560).
13) From the product of step 11: D-Xylulose 5-phosphate => D-Ribulose 5-phosphate. D-Ribulose 5-phosphate <=> D-Xylulose 5-phosphate (R01529, EC 5.1.3.1). Catalysed by ribulose-phosphate 3-epimerase: rpe (BMULJ_00375).
14) D-Ribulose 5-phosphate => D-Ribulose 1,5-bisphosphate. Reaction R01523. No gene is listed for this step.

## Further reactions
  (S)-Malate <=> Pyruvate + CO2. (S)-Malate + NADP+ <=> Pyruvate + CO2 + NADPH + H+ (R00216, EC 1.1.1.40). Catalysed by malate dehydrogenase (oxaloacetate-decarboxylating)(NADP+): maeB (BMULJ_00483), maeB (BMULJ_03043).

## Modules complete in this genome
  CAM (Crassulacean acid metabolism), dark (M00168)
